EMBL GEMs Haemophilus felis CCUG 31170: Amino acids and related molecules
Organism: Haemophilus felis CCUG 31170
4 reactions and 2 genes.
The model file names no subsystems; reactions are grouped by the subsystem or pathway that their identifiers have in BiGG, VMH, KEGG or MetaCyc, so a group may be only a fragment of its pathway.

1. Imidazoleglycerol phosphate dehydratase (IGPDH_1), EC 4.2.1.19
   D-erythro-1-(Imidazol-4-yl)glycerol 3-phosphate + H+ → H2O + 3-(Imidazol-4-yl)-2-oxopropyl phosphate  (cytosol)

2. Histidinol phosphate transaminase (HSTPTr), EC 2.6.1.9
   L-Glutamate + 3-(Imidazol-4-yl)-2-oxopropyl phosphate → 2-Oxoglutarate + H+ + L-Histidinol phosphate  (cytosol)
   Genes: WP_078239975.1

3. Imidazolonepropionase (IZPN_1), EC 3.5.2, 3.5.2.7
   H2O + 4-Imidazolone-5-propanoate → N-Formimidoyl-L-glutamate  (cytosol)

4. O succinylhomoserine lyase  methanethiol (SHSL3), EC 4.2.99.9
   O-Succinyl-L-homoserine + Methanethiol → H+ + L-Methionine + Succinate  (cytosol)
   Genes: WP_078239562.1